Pathway: Phagosome - Molothrus ater (brown-headed cowbird)
KEGG pathway mate04145
Organism: Molothrus ater (brown-headed cowbird) (Eukaryotes > Animals > Birds > Passeriformes)
Derived from the reference map by orthology, which does not show that the pathway is active here.
Only part of this genome's gene assignments is listed here.
Class: Cellular Processes > Transport and catabolism

Phagocytosis is the process of taking in relatively large particles by a cell, and is a central mechanism in the tissue remodeling, inflammation, and defense against infectious agents. A phagosome is formed when the specific receptors on the phagocyte surface recognize ligands on the particle surface. After formation, nascent phagosomes progressively acquire digestive characteristics. This maturation of phagosomes involves regulated interaction with the other membrane organelles, including recycling endosomes, late endosomes and lysosomes. The fusion of phagosomes and lysosomes releases toxic products that kill most bacteria and degrade them into fragments. However, some bacteria have strategies to escape the bactericidal mechanisms associated with phagocytosis and survive within host phagocytes.

Interactions and regulation (reference wiring, genes placed by orthology)
- Key: -> activation, -| inhibition, => induced expression, =| repressed expression, --- binding, -+- dissociation, ..> indirect effect, -/- lost interaction, ... state change.
- the complex of EEA1 + RAB5A/RAB5C --- PIK3C3

Genes
- PIK3C3 (118699213): phosphatidylinositol 3-kinase [K00914; EC 2.7.1.137]
- PIKFYVE (118688752): 1-phosphatidylinositol-3-phosphate 5-kinase [K00921; EC 2.7.1.150]
- PIK3CA (118689933): phosphatidylinositol-4,5-bisphosphate 3-kinase catalytic subunit alpha/beta/delta [K00922; EC 2.7.1.153]
- PIK3CB (118690343): phosphatidylinositol-4,5-bisphosphate 3-kinase catalytic subunit alpha/beta/delta [K00922; EC 2.7.1.153]
- PIK3CD (118694961): phosphatidylinositol-4,5-bisphosphate 3-kinase catalytic subunit alpha/beta/delta [K00922; EC 2.7.1.153]
- 118690304: intestinal-type alkaline phosphatase-like [K01077; EC 3.1.3.1]
- CTSB (118684786): cathepsin B [K01363; EC 3.4.22.1]
- CTSL (118699355): cathepsin L [K01365; EC 3.4.22.15]
- 118695998: cathepsin S [K01368; EC 3.4.22.27]
- CTSK (118695997): cathepsin K [K01371; EC 3.4.22.38]
- DNM3 (118689772): dynamin 1/3 [K01528; EC 3.6.5.5]
- DNM1 (118693469): dynamin 1/3 [K01528; EC 3.6.5.5]
- ATP6V1H (118701687): V-type H+-transporting ATPase subunit H [K02144]
- ATP6V0D1 (118691224): V-type H+-transporting ATPase subunit d [K02146]
- ATP6V0D2 (118701812): V-type H+-transporting ATPase subunit d [K02146]
- ATP6V1B2 (118695224): V-type H+-transporting ATPase subunit B [K02147]
- ATP6V1C2 (118684806): V-type H+-transporting ATPase subunit C [K02148]
- ATP6V1C1 (118699229): V-type H+-transporting ATPase subunit C [K02148]
- ATP6V1D (118687031): V-type H+-transporting ATPase subunit D [K02149]
- ATP6V1E1 (118698218): V-type H+-transporting ATPase subunit E [K02150]
- ATP6V1G3 (118689637): V-type H+-transporting ATPase subunit G [K02152]
- ATP6V1G1 (118693474): V-type H+-transporting ATPase subunit G [K02152]
- 118688297: V-type H+-transporting ATPase subunit e [K02153]
- ATP6V0E1 (118691931): V-type H+-transporting ATPase subunit e [K02153]
- TCIRG1 (118687648): V-type H+-transporting ATPase subunit a [K02154]
- ATP6V0A2 (118692951): V-type H+-transporting ATPase subunit a [K02154]
- ATP6V0A1 (118696819): V-type H+-transporting ATPase subunit a [K02154]
- ATP6V0A4 (118697898): V-type H+-transporting ATPase subunit a [K02154]
- ATP6V0C (118692454): V-type H+-transporting ATPase 16kDa proteolipid subunit [K02155]
- PIK3R3 (118689843): phosphoinositide-3-kinase regulatory subunit alpha/beta/delta [K02649]
- PIK3R2 (118697111): phosphoinositide-3-kinase regulatory subunit alpha/beta/delta [K02649]
- PIK3R1 (118699090): phosphoinositide-3-kinase regulatory subunit alpha/beta/delta [K02649]
- ATP6V0B (118689679): V-type H+-transporting ATPase 21kDa proteolipid subunit [K03661]
- 118701232: venom factor-like [K03990]
- RAC1 (118692773): Ras-related C3 botulinum toxin substrate 1 [K04392]
- CFTR (118697504): cystic fibrosis transmembrane conductance regulator [K05031; EC 5.6.1.6]
- 118686195: toll-like receptor 1 [K05398]
- 118701212: ATP-binding cassette, subfamily B (MDR/TAP), member 2 [K05653; EC 7.4.2.14]
- 118690620: actin beta/gamma 1 [K05692]
- ACTB (118692515): actin beta/gamma 1 [K05692]
- ACTG1 (118693708): actin beta/gamma 1 [K05692]
- ITGB1 (118701708): integrin beta 1 [K05719]
- SYK (118699805): spleen tyrosine kinase [K05855; EC 2.7.10.2]
- CD36 (118698319): CD36 antigen [K06259]
- ITGB2 (118688830): integrin beta 2 [K06464]
- ITGA2 (118699634): integrin alpha 2 [K06481]
- ITGAV (118688785): integrin alpha V [K06487]
- ITGB3 (118696547): integrin beta 3 [K06493]
- LAMP1 (118691725): lysosomal-associated membrane protein 1/2 [K06528]
- LAMP2 (118698571): lysosomal-associated membrane protein 1/2 [K06528]
- ITGB5 (118688933): integrin beta 5 [K06588]
- SEC61G (118702038): protein transport protein SEC61 subunit gamma and related proteins [K07342]
- RAC2 (118697840): Ras-related C3 botulinum toxin substrate 2 [K07860]
- RAB27A (118690910): Ras-related protein Rab-27A [K07885]
- RAB5A (118698120): Ras-related protein Rab-5A [K07887]
- RAB5C (118696642): Ras-related protein Rab-5C [K07889]
- RAB7A (118691609): Ras-related protein Rab-7A [K07897; EC 3.6.5.2]
- RAB7B (118696325): Ras-related protein Rab-7B [K07898]
- 118691113: cytochrome b-245, alpha polypeptide [K08009]
- NCF2 (118689573): neutrophil cytosolic factor 2 [K08010]
- CALR (118697454): calreticulin [K08057]
- PIK3R4 (118701627): phosphoinositide-3-kinase, regulatory subunit 4 [K08333; EC 2.7.11.1]
- BECN1 (118696742): beclin [K08334]
- ATG7 (118691768): ubiquitin-like modifier-activating enzyme ATG7 [K08337]
- ATG5 (118684559): autophagy-related protein 5 [K08339]
- GABARAPL2 (118691437): GABA(A) receptor-associated protein [K08341]
- GABARAPL1 (118700451): GABA(A) receptor-associated protein [K08341]
- ATG4C (118689614): cysteine protease ATG4 [K08342; EC 3.4.22.-]
- ATG4B (118690282): cysteine protease ATG4 [K08342; EC 3.4.22.-]
- ATG4A (118698627): cysteine protease ATG4 [K08342; EC 3.4.22.-]
- ATG3 (118699829): ubiquitin-like-conjugating enzyme ATG3 [K08343]
- STX18 (118686292): syntaxin 18 [K08492]
- SNAP23 (118686942): synaptosomal-associated protein 23 [K08508]
- VAMP7 (118698553): vesicle-associated membrane protein 7 [K08515]
- SEC22B (118689609): vesicle transport protein SEC22 [K08517]
- SEC61B (118701726): protein transport protein SEC61 subunit beta [K09481]
- 118693567: ficolin [K10104]
- 118686664: toll-like receptor 6 [K10169]
- DYNC1H1 (118687262): dynein cytoplasmic 1 heavy chain [K10413]
- DYNC1I2 (118688672): dynein cytoplasmic 1 intermediate chain [K10415]
- DYNC1I1 (118700284): dynein cytoplasmic 1 intermediate chain [K10415]
- DYNC2LI1 (118685317): dynein cytoplasmic 2 light intermediate chain [K10417]
- 118692970: dynein light chain LC8-type [K10418]
- DYNLL2 (118694151): dynein light chain LC8-type [K10418]
- DYNLT1 (118685674): dynein light chain Tctex-type 1/3 [K10420]
- DYNLT3 (118689678): dynein light chain Tctex-type 1/3 [K10420]
- DCTN2 (118697253): dynactin 2 [K10424]
- DCTN3 (118699699): dynactin 3 [K10425]
- DCTN4 (118691954): dynactin 4 [K10426]
- DCTN5 (118692739): dynactin 5 [K10427]
- DCTN6 (118686682): dynactin 6 [K10428]
- MAP1LC3B (118691070): microtubule-associated protein 1 light chain [K10435]
- MAP1LC3A (118694504): microtubule-associated protein 1 light chain [K10435]
- SEC61A1 (118691722): protein transport protein SEC61 subunit alpha [K10956]
- SEC61A2 (118698403): protein transport protein SEC61 subunit alpha [K10956]
- ANPEP (118690531): aminopeptidase N [K11140; EC 3.4.11.2]
- HGS (118693809): hepatocyte growth factor-regulated tyrosine kinase substrate [K12182]
- EEA1 (118697551): early endosome antigen 1 [K12478]
- NOS1 (118692911): nitric-oxide synthase, brain [K13240; EC 1.14.13.39]
- 118689948: vesicle-associated membrane protein 2 [K13504]
- STX12 (118695552): syntaxin 12/13 [K13813]
- RILP (118694162): Rab-interacting lysosomal protein [K13883]
- SCARB1 (118693030): scavenger receptor class B, member 1 [K13885]
- ACTR1A (118688012): centractin [K16575]
- ACTR10 (118687652): actin-related protein 10 [K16576]
- THBS1 (118687832): thrombospondin 1 [K16857]
- ATG16L1 (118689996): autophagy-related protein 16-1 [K17890]
- RUBCN (118690041): run domain Beclin-1 interacting and cysteine-rich containing protein [K19330]
- RABGEF1 (118694209): Rab5 GDP/GTP exchange factor [K20131]
- OSBPL2 (118694471): oxysterol-binding protein-related protein 1/2 [K20174]
- OSBPL1A (118700251): oxysterol-binding protein-related protein 1/2 [K20174]
- VPS11 (118695736): vacuolar protein sorting-associated protein 11 [K20179]
- VPS16 (118686532): vacuolar protein sorting-associated protein 16 [K20180]
- VPS18 (118687472): vacuolar protein sorting-associated protein 18 [K20181]
- VPS33A (118692940): vacuolar protein sorting-associated protein 33A [K20182]
- VPS39 (118687316): Vam6/Vps39-like protein vacuolar protein sorting-associated protein 39 [K20183]
- VPS41 (118700524): vacuolar protein sorting-associated protein 41 [K20184]
- MON1A (118691776): vacuolar fusion protein MON1 [K20195]
- 118700944: vacuolar fusion protein MON1 [K20195]
- UVRAG (118688461): UV radiation resistance-associated gene protein [K21249]
- CYBB (118684024): NADPH oxidase 2 [K21421; EC 1.-.-.-]
- HVCN1 (118693039): voltage-gated hydrogen channel 1 [K22644]
- DNM2 (118697446): dynamin 2 [K23484; EC 3.6.5.5]
- CCZ1 (118692389): vacuolar fusion protein CCZ1, animal type [K27045]
- GAPVD1 (118693342): GTPase-activating protein and VPS9 domain-containing protein 1 [K27566]
